o-diquinones biosynthesis

Organism: Manihot esculenta
Source: CassavaCyc enzyme list, placed on PMN pathways by enzyme name (computationally predicted pathway/genome database)

Identifier: PWY-6752
Synonyms: biosynthesis of o-diquinones; fruit browning
Pathway class: Aromatic Compound Biosynthesis
Expected taxonomic range: Embryophyta
Expected taxonomic range: Embryophyta
References: PMID 20039636, 7948897, 15826049, 7678763, 8098228

Summary (from the reference record of this pathway):
One of the reasons for fruit browning is the catalytic oxidation of phenolic substrates by polyphenoloxidase (PPO). Polyphenol oxidases catalyze two distinct reactions: the hydroxylation of monophenols to o-diphenols (EC 1.14.18.1), and the dehydrogenation of o-dihydroxyphenols to o-quinones (EC 1.10.3.1). The products of the latter reaction are strong electrophiles that autoxidize, forming melanin, and are also capable of covalently modifying and crosslinking a variety of cellular nucleophiles. The formation of quinone adducts, usually brown or black, is the primary effect of PPO on fruit browning [PMID 7678763]. Some PPO endogenous substrates that have been identified in the pericarp tissues include flavan-3-ols and their dimers in lychee and longan, proanthocyanidins, (+)-catechin, and phlorizin in apple, dopamine in banana, and (-)-epicatechin and proanthocyanidin A2 in rambutan [PMID 20722899]. This pathway shows the biosynthesis of a typical o-diquinone, 1,2-benzoquinone, by the action of catechol oxidases in potato tubers [PMID 7678763] and fruits of tomato plants [PMID 8098228]. In tomato the PPOs belong to a gene family of seven members. They fall into three structural classes and all are located on chromosome 8. The PPOs encode copper-binding sites typical of bacterial and fungal PPOs [PMID 8098228]. Understanding this pathway is crucial to finding ways of delaying or preventing browning, as pericarp browning of fruits has serious commercial implications for storage and transport

Steps:
1. 2 catechol + dioxygen => 2 H2O + 2 1,2-benzoquinone (EC 1.10.3.1; CATECHOL-OXIDASE-RXN)
   enzyme: catechol oxidase, encoded by Manes.12G136000, Manes.17G042600

Genes (2): Manes.12G136000, Manes.17G042600
